# Cell cycle organisation > cell cycle control > regulation

Organism: Cardamine hirsuta
Source: MapMan bin assignment (PLAZA 5.0)

Cell cycle organisation > cell cycle control > regulation > MuvB/DREAM regulatory complexes (12):
- CARHR037470
- CARHR079720
- CARHR097400
- CARHR110630
- CARHR130270
- CARHR186140
- CARHR187630
- CARHR191330
- CARHR209930
- CARHR210910
- CARHR236730
- CARHR294070

Cell cycle organisation > cell cycle control > regulation > key regulator (RBR) (1):
CARHR086830

Cell cycle organisation > cell cycle control > regulation > transcription factor (DEL) (2):
- CARHR075650
- CARHR156880

Cell cycle organisation > cell cycle control > regulation > regulatory kinase (WEE1) (1):
- CARHR002300

Cell cycle organisation > cell cycle control > regulation > regulatory factor (FBL17) (1):
- CARHR164560

Cell cycle organisation > cell cycle control > regulation > regulatory helicase (RTEL) (1):
- CARHR074520

Identifier: 13.1.2
Parent bin: Cell cycle organisation > cell cycle control
Child terms with annotated genes: Cell cycle organisation > cell cycle control > regulation > MuvB/DREAM regulatory complexes (12); Cell cycle organisation > cell cycle control > regulation > key regulator (RBR) (1); Cell cycle organisation > cell cycle control > regulation > transcription factor (DEL) (2); Cell cycle organisation > cell cycle control > regulation > regulatory kinase (WEE1) (1); Cell cycle organisation > cell cycle control > regulation > regulatory factor (FBL17) (1); Cell cycle organisation > cell cycle control > regulation > regulatory helicase (RTEL) (1)
